Organism: Yersinia pestis CO92
Source: YPES214092Cyc 21.5 (computationally predicted pathway/genome database)

Steps:
1. a (3R)-3-hydroxymyristoyl-[acp] + UDP-N-acetyl-α-D-glucosamine => UDP-3-O-[(3R)-3-hydroxymyristoyl]-N-acetyl-α-D-glucosamine + a holo-[acyl-carrier protein] (EC 2.3.1.129)
   enzyme: UDP-N-acetylglucosamine acyltransferase, encoded by lpxA (YPO1056)
2. UDP-3-O-[(3R)-3-hydroxymyristoyl]-N-acetyl-α-D-glucosamine + H2O => UDP-3-O-(3-hydroxymyristoyl)-α-D-glucosamine + acetate (EC 3.5.1.108)
   enzyme: UDP-3-O-[3-hydroxymyristoyl] N-acetylglucosamine deacetylase, encoded by lpxC (YPO0561)
3. a (3R)-3-hydroxymyristoyl-[acp] + UDP-3-O-(3-hydroxymyristoyl)-α-D-glucosamine => UDP-2,3-bis[O-(3R)-3-hydroxymyristoyl]-α-D-glucosamine + a holo-[acyl-carrier protein] + H+ (EC 2.3.1.191)
   enzyme: UDP-3-O-[3-hydroxymyristoyl] glucosamine N-acyltransferase, encoded by lpxD (YPO1054)
4. H2O + UDP-2,3-bis[O-(3R)-3-hydroxymyristoyl]-α-D-glucosamine => 2 H+ + 2,3-bis[(3R)-3-hydroxymyristoyl]-α-D-glucosaminyl 1-phosphate + UMP (EC 3.6.1.54)
   enzyme: UDP-2,3-diacylglucosamine hydrolase, encoded by YPO3075
5. 2,3-bis[(3R)-3-hydroxymyristoyl]-α-D-glucosaminyl 1-phosphate + UDP-2,3-bis[O-(3R)-3-hydroxymyristoyl]-α-D-glucosamine => H+ + lipid A disaccharide + UDP (EC 2.4.1.182)
   enzyme: lipid-A-disaccharide synthase, encoded by lpxB (YPO1057)
6. lipid A disaccharide + ATP => H+ + lipid IVA + ADP (EC 2.7.1.130)
   enzyme: tetraacyldisaccharide 4'-kinase, encoded by lpxK (YPO1396)
7. D-ribulose 5-phosphate => D-arabinose 5-phosphate (EC 5.3.1.13)
   enzyme: D-arabinose 5-phosphate isomerase, encoded by YPO3577
8. D-arabinose 5-phosphate + H2O + phosphoenolpyruvate => 3-deoxy-D-manno-octulosonate 8-phosphate + phosphate (EC 2.5.1.55)
   enzyme: 2-dehydro-3-deoxyphosphooctonate aldolase, encoded by kdsA (YPO2021)
9. 3-deoxy-D-manno-octulosonate 8-phosphate + H2O => 3-deoxy-D-manno-octulosonate + phosphate (EC 3.1.3.45)
   enzyme: 3-deoxy-D-manno-octulosonate 8-phosphate phosphatase, encoded by YPO3578
10. 3-deoxy-D-manno-octulosonate + CTP => CMP-3-deoxy-D-manno-octulosonate + diphosphate (EC 2.7.7.38)
   enzyme: 3-deoxy-manno-octulosonate cytidylyltransferase, encoded by kdsB (YPO1400)
11. lipid IVA + CMP-3-deoxy-D-manno-octulosonate => H+ + α-Kdo-(2→6)-lipid IVA + CMP (EC 2.4.99.12)
   enzyme: 3-deoxy-D-manno-octulosonic-acid transferase, encoded by kdtA (YPO0055)
12. α-Kdo-(2→6)-lipid IVA + CMP-3-deoxy-D-manno-octulosonate => H+ + α-Kdo-(2->4)-α-Kdo-(2->6)-lipid IVA + CMP (EC 2.4.99.13)
   no enzyme is linked to this step in the database
13. a dodecanoyl-[acp] + α-Kdo-(2->4)-α-Kdo-(2->6)-lipid IVA => (KDO)2-(lauroyl)-lipid IVA + a holo-[acyl-carrier protein] (EC 2.3.1)
   no enzyme is linked to this step in the database
14. a myristoyl-[acp] + (KDO)2-(lauroyl)-lipid IVA => (KDO)2-lipid A + a holo-[acyl-carrier protein] (EC 2.3.1)
   enzyme: lipid A biosynthesis (KDO)2-(lauroyl)-lipid IVA acyltransferase, encoded by msbB (YPO2063)
15. (KDO)2-lipid A + ADP-L-glycero-β-D-manno-heptose => heptosyl-Kdo2-lipid A + ADP + H+ (EC 2.4)
   no enzyme is linked to this step in the database
16. heptosyl-Kdo2-lipid A + ADP-L-glycero-β-D-manno-heptose => H+ + (heptosyl)2-Kdo2-lipid A + ADP (EC 2)
   enzyme: ADP-heptose:LPS heptosyl transferase I, encoded by rfaC (YPO0056)
   enzyme: ADP-heptose:LPS heptosyltransferase II, encoded by rfaF (YPO0057)
17. UDP-α-D-glucose + (heptosyl)2-Kdo2-lipid A => H+ + glucosyl-(heptosyl)2-Kdo2-lipid A + UDP (EC 2.4.1)
   no enzyme is linked to this step in the database
18. glucosyl-(heptosyl)2-Kdo2-lipid A + ATP => H+ + glucosyl-(heptosyl)2-Kdo2-lipid A-phosphate + ADP (EC 2.7.1)
   no enzyme is linked to this step in the database
19. glucosyl-(heptosyl)2-Kdo2-lipid A-phosphate + ADP-L-glycero-β-D-manno-heptose => H+ + glucosyl-(heptosyl)3-Kdo2-lipid A-phosphate + ADP (EC 2.4)
   no enzyme is linked to this step in the database
20. glucosyl-(heptosyl)3-Kdo2-lipid A-phosphate + ATP => H+ + glucosyl-(heptosyl)3-Kdo2-lipid A-bisphosphate + ADP (EC 2.7.1)
   no enzyme is linked to this step in the database
21. UDP-α-D-galactose + glucosyl-(heptosyl)3-Kdo2-lipid A-bisphosphate => H+ + galactosyl-glucosyl-(heptosyl)3-Kdo2-lipid A-bisphosphate + UDP (EC 2.4.1.44)
   no enzyme is linked to this step in the database
22. UDP-α-D-glucose + galactosyl-glucosyl-(heptosyl)3-Kdo2-lipid A-bisphosphate => H+ + galactosyl-(glucosyl)2-(heptosyl)3-Kdo2-lipid A-bisphosphate + UDP (EC 2.4.1.73)
   no enzyme is linked to this step in the database
23. UDP-α-D-glucose + galactosyl-(glucosyl)2-(heptosyl)3-Kdo2-lipid A-bisphosphate => H+ + galactosyl-(glucosyl)3-(heptosyl)3-Kdo2-lipid A-bisphosphate + UDP (EC 2.4.1.58)
   no enzyme is linked to this step in the database
24. galactosyl-(glucosyl)3-(heptosyl)3-Kdo2-lipid A-bisphosphate + ADP-L-glycero-β-D-manno-heptose => H+ + lipid A-core + ADP (EC 2.4)
   no enzyme is linked to this step in the database

Genes (14): lpxA, lpxC, lpxD, YPO_RS16345, lpxB, lpxK, kdsD, kdsA, kdsC, kdsB, waaA, lpxM, rfaC, rfaF

Pathway name: superpathway of lipopolysaccharide biosynthesis

Identifier: LPSSYN-PWY
Pathway class: Fatty Acid and Lipid Biosynthesis
Sub-pathways: Lipid A-core biosynthesis; (KDO)2-lipid A biosynthesis I; KDO transfer to lipid IVA I; CMP-KDO biosynthesis I; lipid IVA biosynthesis
Linked pathways: lipid A-core -> a lipopolysaccharide [in] + H2O [in] + ATP [in] => a lipopolysaccharide [out] + phosphate [in] + ADP [in] + H+ [in]
Evidence: computational
